L-proline degradation into L-glutamate in Thermomonospora echinospora

Class: Amino-acid degradation. Proteins placed by automatic annotation (unreviewed entries).

Sub-pathway: L-glutamate from L-proline
Step 1 of 2: proline dehydrogenase (EC 1.5.5.2). Genes: SAMN04489712_104247 (A0A1H5YXF5), SAMN04489712_11284 (A0A1H6D0T0)
  L-proline + a quinone = (S)-1-pyrroline-5-carboxylate + a quinol + H(+) [RHEA:23784]
Step 2 of 2: L-glutamate gamma-semialdehyde dehydrogenase (EC 1.2.1.88). Genes: SAMN04489712_102615 (A0A1H5W7T0), SAMN04489712_11283 (A0A1H6D128)
  L-glutamate 5-semialdehyde + NAD(+) + H2O = L-glutamate + NADH + 2 H(+) [RHEA:30235]
